Purine nucleoside salvage in Caldithrix abyssi DSM 13497

Class: Purine metabolism. Proteins placed by automatic annotation (unreviewed entries).

Other members. Genes: Calab_2771 (H1XQV5), Calab_0819 (H1XU14)
